GMP biosynthesis in Neobittarella massiliensis (ex Bilen et al. 2018)

Class: Purine metabolism. Proteins placed by automatic annotation (unreviewed entries).

Sub-pathway: GMP from XMP (L-Gln route)
Step 1 of 1: GMP synthase (glutamine-hydrolyzing) (EC 6.3.5.2). Genes: guaA (H8K20_02535, A0A8J6INQ9)
  XMP + L-glutamine + ATP + H2O = GMP + L-glutamate + AMP + diphosphate + 2 H(+) [RHEA:11680]
